Inositol phosphate metabolism - Plasmodium relictum
KEGG pathway prel00562
Organism: Plasmodium relictum (Eukaryotes > Protists > Alveolates > Apicomplexans)
Projected from a reference pathway through KEGG orthologs, so not all of it need apply to this organism.
Only part of this genome's gene assignments is listed here.
Class: Metabolism > Carbohydrate metabolism

Inositol phosphate metabolism, PI=> PIP2 => Ins(1,4,5)P3 => Ins(1,3,4,5)P4 (module M00130, partly present)
(1) 1-Phosphatidyl-D-myo-inositol => 1-Phosphatidyl-1D-myo-inositol 4-phosphate. ATP + 1-Phosphatidyl-D-myo-inositol <=> ADP + 1-Phosphatidyl-1D-myo-inositol 4-phosphate (R03361, EC 2.7.1.67). Catalysed by phosphatidylinositol 4-kinase B: PI4K (PRELSG_1022700).
(2) 1-Phosphatidyl-1D-myo-inositol 4-phosphate => 1-Phosphatidyl-D-myo-inositol 4,5-bisphosphate. ATP + 1-Phosphatidyl-1D-myo-inositol 4-phosphate <=> ADP + 1-Phosphatidyl-D-myo-inositol 4,5-bisphosphate (R03469, EC 2.7.1.68). Catalysed by 1-phosphatidylinositol-4-phosphate 5-kinase: PRELSG_0206600.
(3) 1-Phosphatidyl-D-myo-inositol 4,5-bisphosphate => D-myo-Inositol 1,4,5-trisphosphate. Reaction R03435.
(4) D-myo-Inositol 1,4,5-trisphosphate => 1D-myo-Inositol 1,3,4,5-tetrakisphosphate. Reaction R03433.

Further reactions
Glycerone phosphate => D-Glyceraldehyde 3-phosphate. D-Glyceraldehyde 3-phosphate <=> Glycerone phosphate (R01015, EC 5.3.1.1). Catalysed by triosephosphate isomerase (TIM): PRELSG_0819300, TIM (PRELSG_1241100).
myo-Inositol => 1-Phosphatidyl-D-myo-inositol. CDP-diacylglycerol + myo-Inositol <=> CMP + 1-Phosphatidyl-D-myo-inositol (R01802, EC 2.7.8.11). Catalysed by CDP-diacylglycerol--inositol 3-phosphatidyltransferase: PIS (PRELSG_1413500).
1-Phosphatidyl-D-myo-inositol => 1-Phosphatidyl-1D-myo-inositol 3-phosphate. ATP + 1-Phosphatidyl-D-myo-inositol <=> ADP + 1-Phosphatidyl-1D-myo-inositol 3-phosphate (R03362, EC 2.7.1.137). Catalysed by phosphatidylinositol 3-kinase: PI3K (PRELSG_1016600).
D-Glucose 6-phosphate <=> 1D-myo-Inositol 3-phosphate (R07324, EC 5.5.1.4). Catalysed by myo-inositol-1-phosphate synthase: INO1 (PRELSG_1020400).
